# Arginine biosynthesis - Jeotgalicoccus sp. ATCC 8456
KEGG pathway jea00220
Organism: Jeotgalicoccus sp. ATCC 8456 (Prokaryotes > Bacteria > Bacilli > Jeotgalicoccus)
Projected from a reference pathway through KEGG orthologs, so not all of it need apply to this organism.
Class: Metabolism > Amino acid metabolism

## Arginine biosynthesis, ornithine => arginine (module M00844, complete in this genome)
1) Carbamoyl phosphate + L-Ornithine => L-Citrulline. Carbamoyl phosphate + L-Ornithine <=> Orthophosphate + L-Citrulline (R01398, EC 2.1.3.3). Catalysed by ornithine carbamoyltransferase: argF (JEM45_05725).
2) L-Citrulline + L-Aspartate => N-(L-Arginino)succinate. ATP + L-Citrulline + L-Aspartate <=> AMP + Diphosphate + N-(L-Arginino)succinate (R01954, EC 6.3.4.5). Catalysed by argininosuccinate synthase: JEM45_02310.
3) N-(L-Arginino)succinate => L-Arginine + Fumarate. N-(L-Arginino)succinate <=> Fumarate + L-Arginine (R01086, EC 4.3.2.1). Catalysed by argininosuccinate lyase: argH (JEM45_02305).

## Further reactions
Ammonia => L-Glutamine. ATP + L-Glutamate + Ammonia <=> ADP + Orthophosphate + L-Glutamine (R00253, EC 6.3.1.2). Catalysed by glutamine synthetase: glnA (JEM45_06490), glnA (JEM45_07055).
L-Arginine => L-Ornithine + Urea. L-Arginine + H2O <=> L-Ornithine + Urea (R00551, EC 3.5.3.1). Catalysed by arginase: rocF (JEM45_05975).
L-Glutamate <=> Ammonia. L-Glutamate + NAD+ + H2O <=> 2-Oxoglutarate + Ammonia + NADH + H+ (R00243, EC 1.4.1.2). Catalysed by glutamate dehydrogenase: JEM45_04780.
Ammonia <=> Carbamoyl phosphate. ATP + Ammonia + HCO3- <=> ADP + Carbamoyl phosphate + H2O (R00150, EC 2.7.2.2). Catalysed by carbamate kinase: arcC (JEM45_03055).
L-Glutamine => Ammonia. L-Glutamine + H2O <=> L-Glutamate + Ammonia (R00256, EC 3.5.1.2). Catalysed by phosphoribosylformylglycinamidine synthase subunit PurQ / glutaminase: purQ (JEM45_10405).
2-Oxoglutarate => L-Glutamate. L-Aspartate + 2-Oxoglutarate <=> Oxaloacetate + L-Glutamate (R00355, EC 2.6.1.1). Catalysed by aspartate aminotransferase: JEM45_01865.

## Modules complete in this genome
Arginine biosynthesis, ornithine => arginine (M00844)
